L-lysine biosynthesis via DAP pathway in Clostridium acidisoli DSM 12555

Class: Amino-acid biosynthesis. Proteins placed by automatic annotation (unreviewed entries).

Sub-pathway: (S)-tetrahydrodipicolinate from L-aspartate
Step 1 of 4: aspartate kinase (EC 2.7.2.4). Genes: SAMN02745134_01735 (A0A1W1XFT4), SAMN02745134_03805 (A0A1W1XZ92), SAMN02745134_03950 (A0A1W1Y0D1)
  L-aspartate + ATP = 4-phospho-L-aspartate + ADP [RHEA:23776]
Step 3 of 4: 4-hydroxy-tetrahydrodipicolinate synthase (EC 4.3.3.7). Genes: dapA (SAMN02745134_01109, A0A1W1XA73), dapA (SAMN02745134_01474, A0A1W1XDA0)
  L-aspartate 4-semialdehyde + pyruvate = (2S,4S)-4-hydroxy-2,3,4,5-tetrahydrodipicolinate + H2O + H(+) [RHEA:34171]
Step 4 of 4: 4-hydroxy-tetrahydrodipicolinate reductase (EC 1.17.1.8). Genes: dapB (SAMN02745134_01108, A0A1W1XBF7)
  (S)-2,3,4,5-tetrahydrodipicolinate + NADP(+) + H2O = (2S,4S)-4-hydroxy-2,3,4,5-tetrahydrodipicolinate + NADPH + H(+) [RHEA:35331]
  (S)-2,3,4,5-tetrahydrodipicolinate + NAD(+) + H2O = (2S,4S)-4-hydroxy-2,3,4,5-tetrahydrodipicolinate + NADH + H(+) [RHEA:35323]

Sub-pathway: LL-2,6-diaminopimelate from (S)-tetrahydrodipicolinate (acetylase route)
Step 1 of 3: tetrahydrodipicolinate N-acetyltransferase (EC 2.3.1.89). Genes: dapH (SAMN02745134_01101, A0A1W1XAB6)
  (S)-2,3,4,5-tetrahydrodipicolinate + acetyl-CoA + H2O = L-2-acetamido-6-oxoheptanedioate + CoA [RHEA:13085]

Sub-pathway: DL-2,6-diaminopimelate from LL-2,6-diaminopimelate
Step 1 of 1: diaminopimelate epimerase (EC 5.1.1.7). Genes: dapF (SAMN02745134_00394, A0A1W1X1I5)
  (2S,6S)-2,6-diaminopimelate = meso-2,6-diaminopimelate [RHEA:15393]

Sub-pathway: L-lysine from DL-2,6-diaminopimelate
Step 1 of 1: diaminopimelate decarboxylase (EC 4.1.1.20). Genes: lysA (SAMN02745134_03806, A0A1W1XZ55)
  meso-2,6-diaminopimelate + H(+) = L-lysine + CO2 [RHEA:15101]
